Phosphatidylethanolamine biosynthesis in Campylobacter curvus 525.92

Class: Phospholipid metabolism. Proteins placed by automatic annotation (unreviewed entries).

Other members. Genes: psd (CCV52592_1320, A7GXI7)
